Riboflavin biosynthesis in Symmachiella macrocystis

Class: Cofactor biosynthesis. Proteins placed by automatic annotation (unreviewed entries).

Sub-pathway: 2-hydroxy-3-oxobutyl phosphate from D-ribulose 5-phosphate
Step 1 of 1: 3,4-dihydroxy-2-butanone-4-phosphate synthase (EC 4.1.99.12). Genes: ribBA_2 (CA54_58940, A0A5C6B1U3)
  D-ribulose 5-phosphate = (2S)-2-hydroxy-3-oxobutyl phosphate + formate + H(+) [RHEA:18457]
Step 1 of 1: 3,4-dihydroxy-2-butanone-4-phosphate synthase (EC 4.1.99.12); GTP cyclohydrolase II (EC 3.5.4.25). Genes: ribBA_1 (CA54_43100, A0A5C6BAP7)
  D-ribulose 5-phosphate = (2S)-2-hydroxy-3-oxobutyl phosphate + formate + H(+) [RHEA:18457]
  GTP + 4 H2O = 2,5-diamino-6-hydroxy-4-(5-phosphoribosylamino)-pyrimidine + formate + 2 phosphate + 3 H(+) [RHEA:23704]

Sub-pathway: 5-amino-6-(D-ribitylamino)uracil from GTP
Step 2 of 4: diaminohydroxyphosphoribosylaminopyrimidine deaminase (EC 3.5.4.26); 5-amino-6-(5-phosphoribosylamino)uracil reductase (EC 1.1.1.193). Genes: ribD (CA54_29730, A0A5C6BPJ1)
  2,5-diamino-6-hydroxy-4-(5-phosphoribosylamino)-pyrimidine + H2O + H(+) = 5-amino-6-(5-phospho-D-ribosylamino)uracil + NH4(+) [RHEA:21868]
  5-amino-6-(5-phospho-D-ribitylamino)uracil + NADP(+) = 5-amino-6-(5-phospho-D-ribosylamino)uracil + NADPH + H(+) [RHEA:17845]

Sub-pathway: riboflavin from 2-hydroxy-3-oxobutyl phosphate and 5-amino-6-(D-ribitylamino)uracil
Step 1 of 2: 6,7-dimethyl-8-ribityllumazine synthase (EC 2.5.1.78). Genes: ribH (CA54_42990, A0A5C6BCQ1)
  (2S)-2-hydroxy-3-oxobutyl phosphate + 5-amino-6-(D-ribitylamino)uracil = 6,7-dimethyl-8-(1-D-ribityl)lumazine + phosphate + 2 H2O + H(+) [RHEA:26152]
